# Inositol phosphate metabolism - Citrobacter youngae
KEGG pathway cyo00562
Organism: Citrobacter youngae (Prokaryotes > Bacteria > Enterobacteria > Citrobacter)
Projected from a reference pathway through KEGG orthologs, so not all of it need apply to this organism.
Class: Metabolism > Carbohydrate metabolism

[Reactions]
  1D-myo-Inositol 3-phosphate => myo-Inositol. 1D-myo-Inositol 3-phosphate + H2O <=> myo-Inositol + Orthophosphate (R01187, EC 3.1.3.25). Catalysed by myo-inositol-1(or 4)-monophosphatase: CD187_06685.
  Inositol 1-phosphate => myo-Inositol. Inositol 1-phosphate + H2O <=> myo-Inositol + Orthophosphate (R01185, EC 3.1.3.25). Catalysed by myo-inositol-1(or 4)-monophosphatase: CD187_06685.
  myo-Inositol <=> 2,4,6/3,5-Pentahydroxycyclohexanone. myo-Inositol + NAD+ <=> 2,4,6/3,5-Pentahydroxycyclohexanone + NADH + H+ (R01183, EC 1.1.1.18). Catalysed by myo-inositol 2-dehydrogenase / D-chiro-inositol 1-dehydrogenase: iolG (CD187_05910).
  2,4,6/3,5-Pentahydroxycyclohexanone <=> 3D-3,5/4-Trihydroxycyclohexane-1,2-dione. 2,4,6/3,5-Pentahydroxycyclohexanone <=> 3D-3,5/4-Trihydroxycyclohexane-1,2-dione + H2O (R02782, EC 4.2.1.44). Catalysed by inosose dehydratase: iolE (CD187_05940).
  3D-3,5/4-Trihydroxycyclohexane-1,2-dione => 5-Deoxy-D-glucuronate. 3D-3,5/4-Trihydroxycyclohexane-1,2-dione + H2O <=> 5-Deoxy-D-glucuronate (R08603, EC 3.7.1.22). Catalysed by 3D-(3,5/4)-trihydroxycyclohexane-1,2-dione acylhydrolase (decyclizing): iolD (CD187_05905).
  5-Deoxy-D-glucuronate <=> 2-Deoxy-5-keto-D-gluconic acid (R08503, EC 5.3.1.30). Catalysed by 5-deoxy-glucuronate isomerase: iolB (CD187_05945).
  2-Deoxy-5-keto-D-gluconic acid => 2-Deoxy-5-keto-D-gluconic acid 6-phosphate. 2-Deoxy-5-keto-D-gluconic acid + ATP <=> 2-Deoxy-5-keto-D-gluconic acid 6-phosphate + ADP (R05661, EC 2.7.1.92). Catalysed by 5-dehydro-2-deoxygluconokinase: iolC (CD187_05935).
  3-Oxopropanoate => Acetyl-CoA. 3-Oxopropanoate + CoA + NAD+ <=> Acetyl-CoA + CO2 + NADH + H+ (R00705, EC 1.2.1.18, 1.2.1.27). Catalysed by malonate-semialdehyde dehydrogenase (acetylating) / methylmalonate-semialdehyde dehydrogenase: mmsA (CD187_05900).
  3-Oxopropanoate => Acetyl-CoA. 3-Oxopropanoate + CoA + NADP+ <=> Acetyl-CoA + CO2 + NADPH + H+ (R00706, EC 1.2.1.18). Catalysed by malonate-semialdehyde dehydrogenase (acetylating) / methylmalonate-semialdehyde dehydrogenase: mmsA.
  Glycerone phosphate => D-Glyceraldehyde 3-phosphate. D-Glyceraldehyde 3-phosphate <=> Glycerone phosphate (R01015, EC 5.3.1.1). Catalysed by triosephosphate isomerase (TIM): CD187_23095.
  myo-Inositol 4-phosphate => myo-Inositol. myo-Inositol 4-phosphate + H2O <=> myo-Inositol + Orthophosphate (R01186, EC 3.1.3.25). Catalysed by myo-inositol-1(or 4)-monophosphatase: CD187_06685.
  1D-chiro-Inositol <=> 1-Keto-D-chiro-inositol. 1D-chiro-Inositol + NAD+ <=> 1-Keto-D-chiro-inositol + NADH + H+ (R09951, EC 1.1.1.369). Catalysed by myo-inositol 2-dehydrogenase / D-chiro-inositol 1-dehydrogenase: iolG.
